One subsystem of phaeogem Pleurocladia lacustris, a genome-scale metabolic model of Pleurocladia lacustris: 4 reactions and 18 genes.

- α-D-glucopyranose 1-phosphate ⇌ D-glucopyranose 6-phosphate in the cytosol. alpha-D-Glucose 1-phosphate 1,6-phosphomutase, encoded by (P_lacustris_contig709_13712_1) or (P_lacustris_contig985_16152_1) or (P_lacustris_contig299_8478_1) or (P_lacustris_contig2253_6708_1) or (P_lacustris_contig827_14810_1) or (P_lacustris_contig1359_2534_1) or (P_lacustris_contig955_15928_1) or (P_lacustris_contig955_15928_1 and P_lacustris_contig955_15926_1) or (P_lacustris_contig955_15926_1).
- ADP-α-D-glucose + D-glucopyranose 6-phosphate → α,α-trehalose 6-phosphate + ADP + H+ in the cytosol. RXN-761, encoded by (P_lacustris_contig627_12808_1) or (P_lacustris_contig1128_1034_1) or (P_lacustris_contig1128_1034_1 and P_lacustris_contig627_12808_1) or (P_lacustris_contig576_12210_1) or (P_lacustris_contig1261_1902_1).
- α,α-trehalose 6-phosphate + H2O → α,α-trehalose + phosphate in the cytosol. Trehalose-6-phosphate phosphohydrolase, encoded by (P_lacustris_contig1128_1034_1) or (P_lacustris_contig576_12210_1) or (P_lacustris_contig1261_1902_1) or (P_lacustris_contig1294_2112_1) or (P_lacustris_contig974_16058_1) or (P_lacustris_contig627_12808_1) or (P_lacustris_contig499_11287_1) or (P_lacustris_contig366_9506_1) or (P_lacustris_contig1374_2628_1) or (P_lacustris_contig1128_1034_1 and P_lacustris_contig627_12808_1).
- a (1→4)-α-D-glucan → a GlgE-glycogen in the cytosol. RXN-18777, encoded by P_lacustris_contig369_9550_1.

Genes: P_lacustris_contig709_13712_1, P_lacustris_contig985_16152_1, P_lacustris_contig299_8478_1, P_lacustris_contig2253_6708_1, P_lacustris_contig827_14810_1, P_lacustris_contig1359_2534_1, P_lacustris_contig955_15928_1, P_lacustris_contig955_15926_1, P_lacustris_contig369_9550_1, P_lacustris_contig627_12808_1, P_lacustris_contig1128_1034_1, P_lacustris_contig576_12210_1, P_lacustris_contig1261_1902_1, P_lacustris_contig1294_2112_1, P_lacustris_contig974_16058_1, P_lacustris_contig499_11287_1, P_lacustris_contig366_9506_1, P_lacustris_contig1374_2628_1

Subsystem: glycogen biosynthesis III (from alpha-maltose 1-phosphate)